Pathway: Base excision repair - Desulfomarina profundi
KEGG pathway dbk03410
Organism: Desulfomarina profundi (Prokaryotes > Bacteria > Thermodesulfobacteriota > Desulfomarina)
Genes are placed on KEGG's reference pathway by orthology. The organism may not use every step.
Only part of this genome's gene assignments is listed here.
Class: Genetic Information Processing > Replication and repair

[Genes]
  DGMP_07700: hypothetical protein [K01142; EC 3.1.11.2]
  nfo (DGMP_34910): putative endonuclease 4 [K01151; EC 3.1.21.2]
  tag (DGMP_35080): DNA-3-methyladenine glycosylase I [K01246; EC 3.2.2.20]
  ligA (DGMP_28080): DNA ligase [K01972; EC 6.5.1.2]
  polA (DGMP_03740): DNA polymerase [K02335; EC 2.7.7.7]
  mutY (DGMP_07690): A\/G-specific adenine glycosylase [K03575; EC 3.2.2.31]
  ung (DGMP_15460): uracil-DNA glycosylase [K03648; EC 3.2.2.27]
  mutM (DGMP_01380): formamidopyrimidine-DNA glycosylase [K10563; EC 3.2.2.23, 4.2.99.18]
  DGMP_03200: hypothetical protein [K21929; EC 3.2.2.27]
